Organism: Punica granatum
Source: MapMan bin assignment (PLAZA 5.0)

Genes assigned to this bin (26):
PGR031G0153, PGR031G0375, PGR031G0630, PGR031G0999, PGR031G1614, PGR031G1754, PGR031G2293, PGR042G0951, PGR042G2838, PGR042G3558, PGR044G0187, PGR044G1472, PGR044G2175, PGR044G2471, PGR083G0403, PGR083G0689, PGR083G1974, PGR083G2814, PGR102G0308, PGR102G0845, PGR102G2396, PGR102G2569, PGR119G0427, PGR142G0332, PGR142G2342,
PGR142G2456

MapMan bin: RNA biosynthesis > transcriptional regulation > transcription factor (FRS/FRF)
Identifier: 15.5.44
Parent bin: RNA biosynthesis > transcriptional regulation
